FAD biosynthesis in Ralstonia pseudosolanacearum GMI1000

Class: Cofactor biosynthesis. Proteins placed by automatic annotation (unreviewed entries).

Sub-pathway: FAD from FMN
Step 1 of 1: FAD synthase (EC 2.7.7.2); riboflavin kinase (EC 2.7.1.26). Genes: ribF (RSc2457, Q8XWL7)
  FMN + ATP + H(+) = FAD + diphosphate [RHEA:17237]
  riboflavin + ATP = FMN + ADP + H(+) [RHEA:14357]
